itga9
Organism: Xenopus tropicalis

Ligands in cell-cell communication lists:
- adam12: listed by ConnectomeDB2025; inferred from the human pair; PMID 10944520
- adam15: listed by ConnectomeDB2025; inferred from the human pair; PMID 10944520
- adam9: listed by ConnectomeDB2025; inferred from the human pair; PMID 21060781
- f13a1: listed by ConnectomeDB2025; inferred from the human pair; PMID 10816592
- fn1: listed by ConnectomeDB2025; inferred from the human pair; PMID 11839764
- l1cam: listed by ConnectomeDB2025; inferred from the human pair; PMID 10871287
- plaur: listed by ConnectomeDB2025; inferred from the human pair; PMID 11053440
- plg: listed by ConnectomeDB2025; inferred from the human pair; PMID 15247268
- svep1: listed by ConnectomeDB2025; inferred from the human pair; PMID 35802072
- tgm2: listed by ConnectomeDB2025; inferred from the human pair; PMID 10816592
- tnc: listed by ConnectomeDB2025; inferred from the human pair; PMID 29259017
- vcam1: listed by ConnectomeDB2025; inferred from the human pair; PMID 10209034
- vegfa: listed by ConnectomeDB2025; inferred from the human pair; PMID 17363377
- vegfc: listed by ConnectomeDB2025; inferred from the human pair; PMID 15590642
- vegfd: listed by ConnectomeDB2025; inferred from the human pair; PMID 15590642
- vwf: listed by ConnectomeDB2025; inferred from the human pair; PMID 10816592